1-deoxy-D-xylulose 5-phosphate biosynthesis in Comamonas aquatica DA1877

Class: Metabolic intermediate biosynthesis. Proteins placed by automatic annotation (unreviewed entries).

Sub-pathway: 1-deoxy-D-xylulose 5-phosphate from D-glyceraldehyde 3-phosphate and pyruvate
Step 1 of 1: 1-deoxy-D-xylulose-5-phosphate synthase (EC 2.2.1.7). Genes: dxs (AX13_06275, A0A014NZ94)
  D-glyceraldehyde 3-phosphate + pyruvate + H(+) = 1-deoxy-D-xylulose 5-phosphate + CO2 [RHEA:12605]
